Gluconeogenesis in Albugo candida

Class: Carbohydrate biosynthesis. Proteins placed by automatic annotation (unreviewed entries).

Member: triose-phosphate isomerase (EC 5.3.1.1). Genes: BN9_058870 (A0A024GEU4)
  D-glyceraldehyde 3-phosphate = dihydroxyacetone phosphate [RHEA:18585]
Member: phosphoenolpyruvate carboxykinase (ATP) (EC 4.1.1.49). Genes: BN9_127750 (A0A024GUM1)
  oxaloacetate + ATP = phosphoenolpyruvate + ADP + CO2 [RHEA:18617]
Member: pyruvate carboxylase (EC 6.4.1.1). Genes: BN9_032820 (A0A024G6X4), BN9_032830 (A0A024G767), BN9_032840 (A0A024G7I6)
  hydrogencarbonate + pyruvate + ATP = oxaloacetate + ADP + phosphate + H(+) [RHEA:20844]
